# Amino acid metabolism > biosynthesis > glutamate family > glutamate-derived amino acids > gamma-aminobutyrate (GABA)

Organism: Lonicera japonica
Source: MapMan bin assignment (PLAZA 5.0)

Amino acid metabolism > biosynthesis > glutamate family > glutamate-derived amino acids > gamma-aminobutyrate (GABA) > glutamate decarboxylase (4):
- Lj2C513T6
- Lj5C165G22
- Lj6A727T93
- Lj9A414T84

Identifier: 4.1.1.1.3
Parent bin: Amino acid metabolism > biosynthesis > glutamate family > glutamate-derived amino acids
Child terms with annotated genes: Amino acid metabolism > biosynthesis > glutamate family > glutamate-derived amino acids > gamma-aminobutyrate (GABA) > glutamate decarboxylase (4)
